Pathway: Taurine and hypotaurine metabolism - Kitasatospora camelliae
KEGG pathway kcm00430
Organism: Kitasatospora camelliae (Prokaryotes > Bacteria > Actinomycetota > Kitasatospora)
Projected from a reference pathway through KEGG orthologs, so not all of it need apply to this organism.
Only part of this genome's gene assignments is listed here.
Class: Metabolism > Metabolism of other amino acids

[Reactions]
  Acetyl-CoA <=> Acetyl phosphate. Acetyl-CoA + Orthophosphate <=> CoA + Acetyl phosphate (R00230, EC 2.3.1.8). Catalysed by phosphate acetyltransferase: pta (ABWK59_22280).
  Taurine => 5-L-Glutamyl-taurine. (5-L-Glutamyl)-peptide + Taurine <=> Peptide + 5-L-Glutamyl-taurine (R01687, EC 2.3.2.2). Catalysed by gamma-glutamyltranspeptidase / glutathione hydrolase: ggt (ABWK59_27295).
  L-Alanine <=> Pyruvate. L-Alanine + NAD+ + H2O <=> Pyruvate + Ammonia + NADH + H+ (R00396, EC 1.4.1.1). Catalysed by alanine dehydrogenase: ald (ABWK59_25115).

[Modules complete in this genome]
  Phosphate acetyltransferase-acetate kinase pathway, acetyl-CoA => acetate (M00579)
